# Lysine biosynthesis - Thalassobaculum sp. OXR-137
KEGG pathway thar00300
Organism: Thalassobaculum sp. OXR-137 (Prokaryotes > Bacteria > Alphaproteobacteria > Thalassobaculum)
The steps and any description are KEGG's general ones. This genome's genes are matched to them by orthology.
Class: Metabolism > Amino acid metabolism

Lysine biosynthesis, succinyl-DAP pathway, aspartate => lysine (module M00016, complete in this genome):
(1) L-Aspartate => 4-Phospho-L-aspartate. ATP + L-Aspartate <=> ADP + 4-Phospho-L-aspartate (R00480, EC 2.7.2.4). Catalysed by aspartate kinase: T8K17_09160.
(2) 4-Phospho-L-aspartate => L-Aspartate 4-semialdehyde. L-Aspartate 4-semialdehyde + Orthophosphate + NADP+ <=> 4-Phospho-L-aspartate + NADPH + H+ (R02291, EC 1.2.1.11). Catalysed by aspartate-semialdehyde dehydrogenase: T8K17_06010.
(3) L-Aspartate 4-semialdehyde => (2S,4S)-4-Hydroxy-2,3,4,5-tetrahydrodipicolinate. L-Aspartate 4-semialdehyde + Pyruvate <=> (2S,4S)-4-Hydroxy-2,3,4,5-tetrahydrodipicolinate + H2O (R10147, EC 4.3.3.7). Catalysed by 4-hydroxy-tetrahydrodipicolinate synthase: T8K17_03190, T8K17_03620, T8K17_05370, T8K17_05780, dapA (T8K17_17480).
(4) (2S,4S)-4-Hydroxy-2,3,4,5-tetrahydrodipicolinate => 2,3,4,5-Tetrahydrodipicolinate. 2,3,4,5-Tetrahydrodipicolinate + NAD+ + H2O <=> (2S,4S)-4-Hydroxy-2,3,4,5-tetrahydrodipicolinate + NADH + H+ (R04198, EC 1.17.1.8). Catalysed by 4-hydroxy-tetrahydrodipicolinate reductase: dapB (T8K17_05260). Alternatively: 2,3,4,5-Tetrahydrodipicolinate + NADP+ + H2O <=> (2S,4S)-4-Hydroxy-2,3,4,5-tetrahydrodipicolinate + NADPH + H+ (R04199, EC 1.17.1.8). Catalysed by 4-hydroxy-tetrahydrodipicolinate reductase: dapB.
(5) 2,3,4,5-Tetrahydrodipicolinate => N-Succinyl-2-L-amino-6-oxoheptanedioate. Succinyl-CoA + 2,3,4,5-Tetrahydrodipicolinate + H2O <=> CoA + N-Succinyl-2-L-amino-6-oxoheptanedioate (R04365, EC 2.3.1.117). Catalysed by 2,3,4,5-tetrahydropyridine-2,6-dicarboxylate N-succinyltransferase: dapD (T8K17_02125).
(6) N-Succinyl-2-L-amino-6-oxoheptanedioate <=> N-Succinyl-LL-2,6-diaminoheptanedioate. N-Succinyl-LL-2,6-diaminoheptanedioate + 2-Oxoglutarate <=> N-Succinyl-2-L-amino-6-oxoheptanedioate + L-Glutamate (R04475, EC 2.6.1.17). Catalysed by acetylornithine/N-succinyldiaminopimelate aminotransferase: T8K17_12210.
(7) N-Succinyl-LL-2,6-diaminoheptanedioate => LL-2,6-Diaminoheptanedioate. N-Succinyl-LL-2,6-diaminoheptanedioate + H2O <=> Succinate + LL-2,6-Diaminoheptanedioate (R02734, EC 3.5.1.18). Catalysed by succinyl-diaminopimelate desuccinylase: dapE (T8K17_02120), T8K17_09610.
(8) LL-2,6-Diaminoheptanedioate <=> meso-2,6-Diaminoheptanedioate (R02735, EC 5.1.1.7). Catalysed by diaminopimelate epimerase: dapF (T8K17_02890).
(9) meso-2,6-Diaminoheptanedioate => L-Lysine. meso-2,6-Diaminoheptanedioate <=> L-Lysine + CO2 (R00451, EC 4.1.1.20). Catalysed by diaminopimelate decarboxylase: lysA (T8K17_14900).

Further reactions:
  2-Oxoglutarate + Acetyl-CoA => (R)-2-Hydroxybutane-1,2,4-tricarboxylate. Acetyl-CoA + H2O + 2-Oxoglutarate <=> (R)-2-Hydroxybutane-1,2,4-tricarboxylate + CoA (R00271, EC 2.3.3.14). Catalysed by homocitrate synthase: T8K17_00425.
  meso-2,6-Diaminoheptanedioate => UDP-N-acetylmuramoyl-L-alanyl-gamma-D-glutamyl-meso-2,6-diaminopimelate. ATP + UDP-N-acetylmuramoyl-L-alanyl-D-glutamate + meso-2,6-Diaminoheptanedioate <=> ADP + Orthophosphate + UDP-N-acetylmuramoyl-L-alanyl-gamma-D-glutamyl-meso-2,6-diaminopimelate (R02788, EC 6.3.2.13). Catalysed by UDP-N-acetylmuramoyl-L-alanyl-D-glutamate--2,6-diaminopimelate ligase: T8K17_13025.
  UDP-N-acetylmuramoyl-L-alanyl-gamma-D-glutamyl-meso-2,6-diaminopimelate => UDP-N-acetylmuramoyl-L-alanyl-D-glutamyl-6-carboxy-L-lysyl-D-alanyl-D-alanine. ATP + UDP-N-acetylmuramoyl-L-alanyl-gamma-D-glutamyl-meso-2,6-diaminopimelate + D-Alanyl-D-alanine <=> ADP + Orthophosphate + UDP-N-acetylmuramoyl-L-alanyl-D-glutamyl-6-carboxy-L-lysyl-D-alanyl-D-alanine (R04617, EC 6.3.2.10). Catalysed by UDP-N-acetylmuramoyl-tripeptide--D-alanyl-D-alanine ligase: murF (T8K17_13020).
  L-Homoserine <=> L-Aspartate 4-semialdehyde. L-Homoserine + NAD+ <=> L-Aspartate 4-semialdehyde + NADH + H+ (R01773, EC 1.1.1.3). Catalysed by homoserine dehydrogenase: T8K17_16310.
  L-Homoserine <=> L-Aspartate 4-semialdehyde. L-Homoserine + NADP+ <=> L-Aspartate 4-semialdehyde + NADPH + H+ (R01775, EC 1.1.1.3). Catalysed by homoserine dehydrogenase: T8K17_16310.

Modules complete in this genome:
  Lysine biosynthesis, succinyl-DAP pathway, aspartate => lysine (M00016)
